One subsystem of AGORA2 Shigella sonnei 3226 85, a genome-scale metabolic model of Shigella sonnei 3226 85, version 2.01: 8 reactions and 10 genes.

1. (S)-3-Hydroxybutanoyl-coa[c] 3-epimerase, EC 5.1.2.3
   (S)-3-hydroxybutanoyl-CoA(4-) <-> (R)-3-hydroxybutanoyl-CoA(4-)  (cytosol)
   Genes: Shigella_sonnei_3226_85__.RAST.CDS.5104 or Shigella_sonnei_3226_85__.RAST.CDS.3234

2. Acetyl-CoA:acetoacetyl-CoA transferase, reversible, EC 2.8.3.8
   Acetoacetyl-CoA + Acetate <-> Acetoacetate + Acetyl-CoA  (cytosol)
   Genes: (Shigella_sonnei_3226_85__.RAST.CDS.2152 or Shigella_sonnei_3226_85__.RAST.CDS.3107) and (Shigella_sonnei_3226_85__.RAST.CDS.2152 or Shigella_sonnei_3226_85__.RAST.CDS.3106)

3. (R)-3-Hydroxybutanoate:NAD+ oxidoreductase, EC 1.1.1.30
   (R)-3-hydroxybutyrate + Nicotinamide adenine dinucleotide <-> Acetoacetate + proton + Nicotinamide adenine dinucleotide - reduced  (cytosol)
   Genes: Shigella_sonnei_3226_85__.RAST.CDS.3839

4. Acetyl-CoA:butyrate-CoA transferase, reversible, EC 2.8.3.8
   Acetate + Butanoyl-CoA <-> Acetyl-CoA + Butyrate  (cytosol)
   Genes: (Shigella_sonnei_3226_85__.RAST.CDS.2152 or Shigella_sonnei_3226_85__.RAST.CDS.3107) and (Shigella_sonnei_3226_85__.RAST.CDS.3106 or Shigella_sonnei_3226_85__.RAST.CDS.2152)

5. acyl-CoA dehydrogenase (butanoyl-CoA), EC 1.3.8.1
   crotonoyl-CoA(4-) + proton + Nicotinamide adenine dinucleotide - reduced <-> Butanoyl-CoA + Nicotinamide adenine dinucleotide  (cytosol)
   Genes: Shigella_sonnei_3226_85__.RAST.CDS.672

6. malate decarboxylating oxidoreductase (decarboxylating), EC 1.1.1.83
   D-Malate + Nicotinamide adenine dinucleotide -> Carbon dioxide + Nicotinamide adenine dinucleotide - reduced + Pyruvate  (cytosol)
   Genes: Shigella_sonnei_3226_85__.RAST.CDS.1968 and Shigella_sonnei_3226_85__.RAST.CDS.1968

7. succinate-semialdehyde dehydrogenase (NAD), reversible, EC 1.2.1.16, 1.2.1.24
   Water + Nicotinamide adenine dinucleotide + Succinic semialdehyde <-> 2 proton + Nicotinamide adenine dinucleotide - reduced + Succinate  (cytosol)
   Genes: Shigella_sonnei_3226_85__.RAST.CDS.2331

8. succinate-semialdehyde dehydrogenase (NADP), reversible, EC 1.2.1.16
   Water + Nicotinamide adenine dinucleotide phosphate + Succinic semialdehyde <-> 2 proton + Nicotinamide adenine dinucleotide phosphate - reduced + Succinate  (cytosol)
   Genes: Shigella_sonnei_3226_85__.RAST.CDS.3756

Subsystem: Butanoate metabolism